GDP-L-fucose biosynthesis via de novo pathway in Cephalopterus ornatus

Class: Nucleotide-sugar biosynthesis. Proteins placed by automatic annotation (unreviewed entries).

Sub-pathway: GDP-L-fucose from GDP-alpha-D-mannose
Step 1 of 2: GDP-mannose 4,6-dehydratase (EC 4.2.1.47). Genes: Gmds (CEPORN_R06340, A0A7K5UJ85)
  GDP-alpha-D-mannose = GDP-4-dehydro-alpha-D-rhamnose + H2O [RHEA:23820]
